Organism: Pontibacter chinhatensis. Proteins placed by automatic annotation (unreviewed entries).

Sub-pathway: glycine from L-threonine
Step 2 of 2: glycine C-acetyltransferase (EC 2.3.1.29). Genes: kbl (SAMN05421739_103476, A0A1I2UIL6)
  glycine + acetyl-CoA = (2S)-2-amino-3-oxobutanoate + CoA [RHEA:20736]

Pathway: L-threonine degradation via oxydo-reductase pathway (amino-acid degradation) in Pontibacter chinhatensis.
